Protein glycosylation in Actinacidiphila oryziradicis

Class: Protein modification. Proteins placed by automatic annotation (unreviewed entries).

Other members. Genes: FCI23_35980 (A0A4U0S636)
